Histidine metabolism - Candidatus Parvibacillus calidus
KEGG pathway pcau00340
Organism: Candidatus Parvibacillus calidus (Prokaryotes > Bacteria > Bacteroidota > Parvibacillus)
Genes are placed on KEGG's reference pathway by orthology. The organism may not use every step.
Only part of this genome's gene assignments is listed here.
Class: Metabolism > Amino acid metabolism

## Reactions
* 3-(Imidazol-4-yl)-2-oxopropyl phosphate <=> L-Histidinol phosphate. L-Histidinol phosphate + 2-Oxoglutarate <=> 3-(Imidazol-4-yl)-2-oxopropyl phosphate + L-Glutamate (R03243, EC 2.6.1.9). Catalysed by histidinol-phosphate aminotransferase: hisC (HWD63_00845).
* L-Histidine => Urocanate. L-Histidine <=> Urocanate + Ammonia (R01168, EC 4.3.1.3). Catalysed by histidine ammonia-lyase: HWD63_08065.
* N-Formimino-L-glutamate <=> L-Glutamate. 5-Formiminotetrahydrofolate + L-Glutamate <=> Tetrahydrofolate + N-Formimino-L-glutamate (R02287, EC 2.1.2.5). Catalysed by glutamate formiminotransferase / 5-formyltetrahydrofolate cyclo-ligase: ftcD (HWD63_00745).

## Modules complete in this genome
* Histidine degradation, histidine => N-formiminoglutamate => glutamate (M00045)
